A KEGG organism pathway
Organism: Martelella mediterranea (Prokaryotes > Bacteria > Alphaproteobacteria > Martelella)
The steps and any description are KEGG's general ones. This genome's genes are matched to them by orthology.

## Reaction sequence 1
1) Propanoyl-CoA => (S)-Methylmalonyl-CoA. ATP + Propanoyl-CoA + HCO3- <=> ADP + Orthophosphate + (S)-Methylmalonyl-CoA (R01859, EC 6.4.1.3). Catalysed by propionyl-CoA carboxylase alpha subunit: accA1_2 (Mame_01397); propionyl-CoA carboxylase beta subunit: accD5 (Mame_01400).
2) (S)-Methylmalonyl-CoA <=> (R)-Methylmalonyl-CoA. (R)-Methylmalonyl-CoA <=> (S)-Methylmalonyl-CoA (R02765, EC 5.1.99.1). Catalysed by methylmalonyl-CoA/ethylmalonyl-CoA epimerase: Mame_01395.
3) (R)-Methylmalonyl-CoA <=> Succinyl-CoA (R00833, EC 5.4.99.2). Catalysed by methylmalonyl-CoA mutase: scpA_1 (Mame_01396).

## Further reactions
- 3-Oxopropanoate => Acetyl-CoA. 3-Oxopropanoate + CoA + NAD+ <=> Acetyl-CoA + CO2 + NADH + H+ (R00705, EC 1.2.1.18, 1.2.1.27). Catalysed by malonate-semialdehyde dehydrogenase (acetylating) / methylmalonate-semialdehyde dehydrogenase: mmsA (Mame_02342).
- 3-Oxopropanoate => Acetyl-CoA. 3-Oxopropanoate + CoA + NADP+ <=> Acetyl-CoA + CO2 + NADPH + H+ (R00706, EC 1.2.1.18). Catalysed by malonate-semialdehyde dehydrogenase (acetylating) / methylmalonate-semialdehyde dehydrogenase: mmsA.
- (Z)-But-2-ene-1,2,3-tricarboxylate <=> (2S,3R)-3-Hydroxybutane-1,2,3-tricarboxylate. (2S,3R)-3-Hydroxybutane-1,2,3-tricarboxylate <=> (Z)-But-2-ene-1,2,3-tricarboxylate + H2O (R04425, EC 4.2.1.99). Catalysed by aconitate hydratase A / 2-methylisocitrate dehydratase: acnA (Mame_04240).
- (2S,3R)-3-Hydroxybutane-1,2,3-tricarboxylate <=> Succinate. (2S,3R)-3-Hydroxybutane-1,2,3-tricarboxylate <=> Pyruvate + Succinate (R00409, EC 4.1.3.30). Catalysed by isocitrate/methylisocitrate lyase: icl (Mame_01386).
- Propanoyl-CoA <=> Propionyladenylate. Propionyladenylate + CoA <=> AMP + Propanoyl-CoA (R00926, EC 6.2.1.1). Catalysed by acetyl-CoA synthetase: acsA_1 (Mame_00502), acsA_2 (Mame_00734).
- Propionyladenylate <=> Propanoate. ATP + Propanoate <=> Diphosphate + Propionyladenylate (R01354, EC 6.2.1.1). Catalysed by acetyl-CoA synthetase: acsA_1, acsA_2.
- Propanoate <=> Propanoyl-CoA. ATP + Propanoate + CoA <=> ADP + Orthophosphate + Propanoyl-CoA (R00920, EC 6.2.1.13). Catalysed by acetate---CoA ligase (ADP-forming): sucD_2 (Mame_03731).
- Propanoyl phosphate <=> Propanoyl-CoA. Propanoyl-CoA + Orthophosphate <=> Propanoyl phosphate + CoA (R00921, EC 2.3.1.8). Catalysed by phosphate acetyltransferase: eutD (Mame_02383).
- Thiamin diphosphate + 2-Oxobutanoate => 2-(alpha-Hydroxypropyl)thiamine diphosphate. 2-Oxobutanoate + Thiamin diphosphate <=> 2-(alpha-Hydroxypropyl)thiamine diphosphate + CO2 (R10996, EC 1.2.4.4). Catalysed by 2-oxoisovalerate dehydrogenase E1 component: pdhB (Mame_01542).
- 2-(alpha-Hydroxypropyl)thiamine diphosphate + Enzyme N6-(lipoyl)lysine <=> Enzyme N6-(S-propyldihydrolipoyl)lysine + Thiamin diphosphate (R10997, EC 1.2.4.4). Catalysed by 2-oxoisovalerate dehydrogenase E1 component: pdhB.
- Enzyme N6-(dihydrolipoyl)lysine => Enzyme N6-(lipoyl)lysine. Enzyme N6-(dihydrolipoyl)lysine + NAD+ <=> Enzyme N6-(lipoyl)lysine + NADH + H+ (R07618, EC 1.8.1.4). Catalysed by dihydrolipoyl dehydrogenase: lpd3 (Mame_02098), lpd_1 (Mame_02763), lpdA (Mame_04651).
- Propanoate <=> Propanoyl-CoA. Acetyl-CoA + Propanoate <=> Acetate + Propanoyl-CoA (R00928, EC 2.8.3.1). Catalysed by propionate CoA-transferase: ydiF (Mame_00847).
- Propanoate <=> Propanoyl phosphate. ATP + Propanoate <=> ADP + Propanoyl phosphate (R01353, EC 2.7.2.1). Catalysed by acetate kinase: ackA (Mame_02543).
- Propenoyl-CoA => Propanoyl-CoA. Propanoyl-CoA + NADP+ <=> Propenoyl-CoA + NADPH + H+ (R00919, EC 1.3.1.-). Catalysed by acrylyl-CoA reductase (NADPH): acuI (Mame_03308).
- 3-Oxopropanoate <=> beta-Alanine. L-Alanine + 3-Oxopropanoate <=> Pyruvate + beta-Alanine (R00907, EC 2.6.1.18). Catalysed by beta-alanine--pyruvate transaminase: Mame_01140, Mame_01801.
- Acetyl-CoA => Malonyl-CoA. ATP + Acetyl-CoA + HCO3- <=> ADP + Orthophosphate + Malonyl-CoA (R00742, EC 6.4.1.2). Catalysed by acetyl-CoA carboxylase, biotin carboxylase subunit: accC_1 (Mame_01726), accC_2 (Mame_02444); acetyl-CoA carboxylase carboxyl transferase subunit alpha: accA (Mame_02024); acetyl-CoA carboxylase carboxyl transferase subunit beta: accD (Mame_00712); acetyl-CoA carboxylase biotin carboxyl carrier protein: Mame_01723, accB_1 (Mame_01727), accB_2 (Mame_02445).
- (S)-Methylmalonate semialdehyde => Propanoyl-CoA. (S)-Methylmalonate semialdehyde + CoA + NAD+ <=> Propanoyl-CoA + CO2 + NADH + H+ (R00935, EC 1.2.1.27). Catalysed by malonate-semialdehyde dehydrogenase (acetylating) / methylmalonate-semialdehyde dehydrogenase: mmsA.
- Succinate <=> Succinyl-CoA. ATP + Succinate + CoA <=> ADP + Orthophosphate + Succinyl-CoA (R00405, EC 6.2.1.5). Catalysed by succinyl-CoA synthetase alpha subunit: sucD_1 (Mame_02093); succinyl-CoA synthetase beta subunit: sucC (Mame_02092).
- Methylglyoxal => Hydroxyacetone. Methylglyoxal + NADH + H+ <=> Hydroxyacetone + NAD+ (R10718, EC 1.1.1.-). Catalysed by methylglyoxal reductase: yhdN_2 (Mame_01597).
- (S)-Lactate <=> Lactoyl-CoA. Lactoyl-CoA + Propanoate <=> (S)-Lactate + Propanoyl-CoA (R01449, EC 2.8.3.1). Catalysed by propionate CoA-transferase: ydiF.

This pathway is Propanoate metabolism - Martelella mediterranea.
KEGG pathway mmed00640
Class: Metabolism > Carbohydrate metabolism

## Modules complete in this genome
- Propanoyl-CoA metabolism, propanoyl-CoA => succinyl-CoA (M00741)
